Organism: Algoriphagus boseongensis. Proteins placed by automatic annotation (unreviewed entries).

Sub-pathway: chorismate from D-erythrose 4-phosphate and phosphoenolpyruvate
Step 3 of 7: 3-dehydroquinate dehydratase (EC 4.2.1.10). Genes: aroQ (DFQ04_2109, A0A4R6T868)
  3-dehydroquinate = 3-dehydroshikimate + H2O [RHEA:21096]
Step 5 of 7: shikimate kinase (EC 2.7.1.71). Genes: aroK (DFQ04_0146, A0A4V3D2B9)
  shikimate + ATP = 3-phosphoshikimate + ADP + H(+) [RHEA:13121]
Step 6 of 7: 3-phosphoshikimate 1-carboxyvinyltransferase (EC 2.5.1.19). Genes: DFQ04_0182 (A0A4R6T8A4)
  3-phosphoshikimate + phosphoenolpyruvate = 5-O-(1-carboxyvinyl)-3-phosphoshikimate + phosphate [RHEA:21256]
Step 7 of 7: chorismate synthase (EC 4.2.3.5). Genes: aroC (DFQ04_2112, A0A4R6T904)
  5-O-(1-carboxyvinyl)-3-phosphoshikimate = chorismate + phosphate [RHEA:21020]

Pathway: chorismate biosynthesis (metabolic intermediate biosynthesis) in Algoriphagus boseongensis.
